Organism: Bradyrhizobium uaiense. Proteins placed by automatic annotation (unreviewed entries).

Sub-pathway: N(2)-acetyl-L-ornithine from L-glutamate
Step 1 of 4: amino-acid N-acetyltransferase (EC 2.3.1.1); glutamate N-acetyltransferase (EC 2.3.1.35). Genes: argJ (FNJ47_27175, A0A6P1BPA5)
  L-glutamate + acetyl-CoA = N-acetyl-L-glutamate + CoA + H(+) [RHEA:24292]
  N(2)-acetyl-L-ornithine + L-glutamate = N-acetyl-L-glutamate + L-ornithine [RHEA:15349]
Step 2 of 4: acetylglutamate kinase (EC 2.7.2.8). Genes: argB (FNJ47_26900, A0A6P1BME6)
  N-acetyl-L-glutamate + ATP = N-acetyl-L-glutamyl 5-phosphate + ADP [RHEA:14629]
Step 3 of 4: N-acetyl-gamma-glutamyl-phosphate reductase (EC 1.2.1.38). Genes: argC (FNJ47_04530, A0A6P1B9Q6), argC (FNJ47_04525, A0A6P1BA75)
  N-acetyl-L-glutamate 5-semialdehyde + phosphate + NADP(+) = N-acetyl-L-glutamyl 5-phosphate + NADPH + H(+) [RHEA:21588]
Step 4 of 4: acetylornithine transaminase (EC 2.6.1.11). Genes: argD (FNJ47_11165, A0A6P1BD63), argD (FNJ47_34265, A0A6P1BRB7)
  N(2)-acetyl-L-ornithine + 2-oxoglutarate = N-acetyl-L-glutamate 5-semialdehyde + L-glutamate [RHEA:18049]

Sub-pathway: carbamoyl phosphate from bicarbonate
Step 1 of 1: carbamoyl-phosphate synthase (glutamine-hydrolyzing) (EC 6.3.5.5). Genes: carA (FNJ47_11505, A0A6P1BFS0)
  hydrogencarbonate + L-glutamine + 2 ATP + H2O = carbamoyl phosphate + L-glutamate + 2 ADP + phosphate + 2 H(+) [RHEA:18633]
  L-glutamine + H2O = L-glutamate + NH4(+) [RHEA:15889]

Sub-pathway: L-arginine from L-ornithine and carbamoyl phosphate
Step 2 of 3: argininosuccinate synthase (EC 6.3.4.5). Genes: argG (FNJ47_31820, A0A6P1BRH2)
  L-citrulline + L-aspartate + ATP = 2-(N(omega)-L-arginino)succinate + AMP + diphosphate + H(+) [RHEA:10932]
Step 3 of 3: argininosuccinate lyase (EC 4.3.2.1). Genes: argH (FNJ47_12350, A0A6P1BDX9)
  2-(N(omega)-L-arginino)succinate = fumarate + L-arginine [RHEA:24020]

Pathway: L-arginine biosynthesis (amino-acid biosynthesis) in Bradyrhizobium uaiense.
